Regulon: Araip.42MZK targets
Species: Arachis ipaensis
Database: PlantRegMap
Method: promoter scan with the factor's binding motif, no further support

Genes with the motif in their promoter (681):
Araip.000WR, Araip.01BAF, Araip.0299L, Araip.03R2S, Araip.05BPC, Araip.06FC6, Araip.072GC, Araip.08ZWX, Araip.09CWU, Araip.09UES, Araip.09VK1, Araip.0AG3E, Araip.0AR95, Araip.0B03Z, Araip.0B08D, Araip.0ER3Q, Araip.0I39J, Araip.0J328, Araip.0JB6H, Araip.0K4YX, Araip.0L45L, Araip.0PA69, Araip.0W0BL, Araip.0X4NL, Araip.10LWC,
Araip.119W8, Araip.14KEG, Araip.18621, Araip.18MYY, Araip.18QQE, Araip.1945H, Araip.1A8BK, Araip.1CY01, Araip.1FD8A, Araip.1JT8A, Araip.1JZ7R, Araip.1N1PF, Araip.1QB5G, Araip.1TK5T, Araip.1V69P, Araip.1Z8CN, Araip.26RW0, Araip.27INA, Araip.28VL4, Araip.294KR, Araip.2955M, Araip.2A35W, Araip.2AM5I, Araip.2AQ03, Araip.2E9Q0,
Araip.2G7N3, Araip.2HW11, Araip.2LM92, Araip.2R38I, Araip.2S1IF, Araip.2TC75, Araip.2TV8T, Araip.2U4MN, Araip.2V20F, Araip.2WM6Z, Araip.30NNQ, Araip.31SSR, Araip.31UJ1, Araip.3269G, Araip.34L7D, Araip.35NZV, Araip.37CJP, Araip.37KVD, Araip.37S9E, Araip.39LYE, Araip.3A328, Araip.3AC26, Araip.3BD5Q, Araip.3FD6R, Araip.3G26Q,
Araip.3H60I, Araip.3H7N4, Araip.3NB8L, Araip.3Q8UK, Araip.3V265, Araip.3V2GW, Araip.3W21Y, Araip.3Y1JD, Araip.3YC5L, Araip.3Z393, Araip.4022C, Araip.408MX, Araip.427NW, Araip.43PJQ, Araip.43R1J, Araip.45E81, Araip.47IVI, Araip.48ER9, Araip.494RG, Araip.4F1IC, Araip.4H0IN, Araip.4K0TJ, Araip.4K7Z6, Araip.4M5PN, Araip.4P4A1,
Araip.4P4HG, Araip.4P6HT, Araip.4R61W, Araip.4RS4D, Araip.4S4HU, Araip.4T4UH, Araip.4TC7P, Araip.4X46T, Araip.4XG6H, Araip.4Y3B5, Araip.4YG6Z, Araip.50XUH, Araip.51MSV, Araip.52YBX, Araip.53PAF, Araip.56JEG, Araip.5804B, Araip.585WZ, Araip.59R5M, Araip.5CL0B, Araip.5ED43, Araip.5HA3E, Araip.5IM42, Araip.5JH6G, Araip.5L26Y,
Araip.5M56B, Araip.5PQ0T, Araip.5R68H, Araip.5T1QZ, Araip.5W4XZ, Araip.5XK34, Araip.5YX35, Araip.605SY, Araip.66C7B, Araip.66MK2, Araip.673NH, Araip.6999N, Araip.69UA7, Araip.6E3JF, Araip.6IR4X, Araip.6PB7B, Araip.6Q4X9, Araip.6T35D, Araip.6U6FM, Araip.6V5JG, Araip.6XF23, Araip.712IZ, Araip.71CS3, Araip.72448, Araip.72NB4,
Araip.736UF, Araip.739PK, Araip.73UW5, Araip.74NUF, Araip.77NJ9, Araip.78TCQ, Araip.7909R, Araip.7A4AR, Araip.7K0MP, Araip.7W39E, Araip.7XU1G, Araip.7Y2VU, Araip.7Z0C2, Araip.7ZD87, Araip.80ISG, Araip.81A8L, Araip.83628, Araip.85AZ9, Araip.891PE, Araip.89FXQ, Araip.8A7B4, Araip.8C7YX, Araip.8DG38, Araip.8F7RT, Araip.8G26U,
Araip.8H3SQ, Araip.8H742, Araip.8IG59, Araip.8L8DB, Araip.8X2JQ, Araip.90YUN, Araip.93WG4, Araip.94FAY, Araip.95VA5, Araip.986CG, Araip.98IV4, Araip.99LV6, Araip.9G4LV, Araip.9I6MP, Araip.9Q1HG, Araip.9U1BD, Araip.9WV22, Araip.A1KWI, Araip.A3V01, Araip.A5K65, Araip.A74FX, Araip.A7YYP, Araip.A8RDR, Araip.AA62Z, Araip.ACE37,
Araip.AD6ID, Araip.AER6S, Araip.AFJ5V, Araip.AU0LR, Araip.AXS1W, Araip.AZ0DK, Araip.AZ3UI, Araip.AZX8X, Araip.B079E, Araip.B0BSA, Araip.B0X6L, Araip.B24BJ, Araip.B37W0, Araip.B3VTP, Araip.B5565, Araip.B6KTX, Araip.BCA9V, Araip.BJK02, Araip.BN8G1, Araip.BVD0S, Araip.C0SVX, Araip.C3KYB, Araip.C4T4Y, Araip.C5145, Araip.C61NX,
Araip.C7I73, Araip.C7SZR, Araip.C94SG, Araip.CB94A, Araip.CC4RZ, Araip.CD8S3, Araip.CG626, Araip.CN5UC, Araip.CP2BE, Araip.CS3IA, Araip.CT0LW, Araip.CU4DG, Araip.CV8RV, Araip.CYQ45, Araip.D0W2Y, Araip.D3945, Araip.D3Z85, Araip.D4AHC, Araip.D5FHV, Araip.D6I05, Araip.D8MQT, Araip.DBF4A, Araip.DF1A3, Araip.DH1E6, Araip.DHN5F,
Araip.DI2X4, Araip.DK4JW, Araip.DTV70, Araip.DW12Y, Araip.DWD9X, Araip.DYQ3S, Araip.DZ5A7, Araip.E06CP, Araip.E0MGA, Araip.E0MJB, Araip.E242X, Araip.E26FT, Araip.E2W3H, Araip.E4T3A, Araip.E6GCM, Araip.E6T7X, Araip.E8ET3, Araip.ED9LT, Araip.EG81N, Araip.EHF60, Araip.EJ22R, Araip.EJU2C, Araip.EU4L8, Araip.EU837, Araip.EXQ89,
Araip.EZ6CJ, Araip.EZ87E, Araip.F3AB2, Araip.F8EPN, Araip.FB0AM, Araip.FB3GC, Araip.FB6WT, Araip.FE94Q, Araip.FH0I2, Araip.FH4VX, Araip.FH8GS, Araip.FHB4T, Araip.FI1A9, Araip.FJ5WG, Araip.FL0V7, Araip.FQ8EI, Araip.FU1NP, Araip.FUN7F, Araip.FV265, Araip.FZ46B, Araip.G0MDY, Araip.G1HHU, Araip.G27IP, Araip.G3EM2, Araip.G3R6I,
Araip.G4NQA, Araip.G6LPB, Araip.G6M9W, Araip.G7G7X, Araip.G8JZP, Araip.G8VRW, Araip.GAH7A, Araip.GGE69, Araip.GI9RY, Araip.GJ7LV, Araip.GJZ9T, Araip.GL989, Araip.GM42W, Araip.GQX1K, Araip.GVP4D, Araip.GW53W, Araip.GW5CY, Araip.GWC3K, Araip.GY8MM, Araip.H1RCV, Araip.H3ANA, Araip.H3SVF, Araip.H57LN, Araip.H5M7Y, Araip.H5MKA,
Araip.H78X2, Araip.HC8CQ, Araip.HIG3P, Araip.HL2VX, Araip.HPX5B, Araip.HPY1T, Araip.HRH58, Araip.HSJ5E, Araip.HSV9Y, Araip.HX49L, Araip.I0RG1, Araip.I2QPU, Araip.I4558, Araip.I62VJ, Araip.I7KQL, Araip.I7QPS, Araip.I87AY, Araip.I9BE2, Araip.I9ZJ3, Araip.IAV9N, Araip.ICL30, Araip.IHN3B, Araip.IHP9I, Araip.II3G2, Araip.IN1U1,
Araip.IN3N0, Araip.IR09T, Araip.IU61G, Araip.IV6CJ, Araip.IVG5H, Araip.IW3PK, Araip.IW6NU, Araip.J078C, Araip.J0E3T, Araip.J41VC, Araip.J5AML, Araip.J5RQB, Araip.J75KM, Araip.J7S76, Araip.J87U8, Araip.J9UJ5, Araip.JE66F, Araip.JEU2G, Araip.JF1TN, Araip.JI7AG, Araip.JKN5G, Araip.JM48H, Araip.JNA2K, Araip.JQJ5N, Araip.JY62W,
Araip.JZK62, Araip.K2I95, Araip.K3EAN, Araip.K4K8V, Araip.K56RN, Araip.K6P7L, Araip.K6Q3Y, Araip.K7TP1, Araip.K8PJZ, Araip.K8YR1, Araip.K94XG, Araip.KD3KX, Araip.KG47K, Araip.KHL6Q, Araip.KLT45, Araip.KP6Q4, Araip.KRV6R, Araip.KT1QG, Araip.KVV1P, Araip.KWC9T, Araip.L0CEY, Araip.L0XYV, Araip.L1T3E, Araip.L28UC, Araip.L2VKJ,
Araip.L59UX, Araip.L5R5Y, Araip.L5SZS, Araip.L6WV9, Araip.L7IFT, Araip.L845W, Araip.L8675, Araip.L8JRF, Araip.L8LJI, Araip.L9I8Z, Araip.LA8CL, Araip.LA8PT, Araip.LIY3A, Araip.LM8R6, Araip.LQ51D, Araip.LS322, Araip.LV1NA, Araip.LWU02, Araip.LX88W, Araip.LY7U3, Araip.LYL70, Araip.M137M, Araip.M1ETM, Araip.M5GPU, Araip.M5L90,
Araip.M76HW, Araip.M7K26, Araip.M7SF9, Araip.M8GI8, Araip.M97GJ, Araip.MC3E6, Araip.MGE8C, Araip.MHR6K, Araip.MJ3PE, Araip.ML89K, Araip.MLH0Y, Araip.MLX77, Araip.MLX7R, Araip.MQ6LT, Araip.MT0F6, Araip.MU5XW, Araip.MY3M3, Araip.N2T8W, Araip.N3MV4, Araip.N3QJQ, Araip.N4ZGK, Araip.N5DPA, Araip.N9ZCQ, Araip.NA1KX, Araip.ND5JM,
Araip.NFG02, Araip.NG6WE, Araip.NI51L, Araip.NLH93, Araip.NQD8I, Araip.NT3MQ, Araip.NTQ7I, Araip.P03Z0, Araip.P1GI9, Araip.P1W1W, Araip.P36ID, Araip.P6WJC, Araip.P7XGH, Araip.P7Y87, Araip.P8M4I, Araip.PCQ6A, Araip.PF19Z, Araip.PFR27, Araip.PG63K, Araip.PK9N2, Araip.PP4Z3, Araip.PQ9LA, Araip.PQE5H, Araip.PR55J, Araip.PS258,
Araip.PTC52, Araip.PWG6V, Araip.PXN7U, Araip.Q04NU, Araip.Q1SAR, Araip.Q1XT0, Araip.Q2MNW, Araip.Q2WID, Araip.Q39XN, Araip.Q617L, Araip.Q7M7G, Araip.Q7QMB, Araip.Q8AEI, Araip.Q8LR5, Araip.Q94B9, Araip.Q9Z8Q, Araip.QA54P, Araip.QCU45, Araip.QDN6F, Araip.QFH27, Araip.QG9WY, Araip.QH04E, Araip.QKJ0T, Araip.QL51L, Araip.QMC6Z,
Araip.QN9GG, Araip.QP2XD, Araip.QP301, Araip.QP3G4, Araip.QPH6A, Araip.QR9S0, Araip.QT4UB, Araip.R1GNQ, Araip.R2VR0, Araip.R569J, Araip.R5EBU, Araip.R8SCL, Araip.RE11A, Araip.RGR92, Araip.RP0DZ, Araip.RS2EU, Araip.RU9MC, Araip.RW6GJ, Araip.RZ7V8, Araip.S32XT, Araip.S4KQV, Araip.S4KSY, Araip.S5HFC, Araip.S5MJW, Araip.S70M7,
Araip.S7AV6, Araip.S7H0U, Araip.S87F1, Araip.S909G, Araip.S9G3C, Araip.S9YKB, Araip.SD97E, Araip.SHF9D, Araip.SI3EX, Araip.SK1RH, Araip.SM9HN, Araip.SN134, Araip.SN28B, Araip.SP8PR, Araip.SS53P, Araip.SV63U, Araip.SXJ2M, Araip.SYG2D, Araip.SYR8N, Araip.SZB84, Araip.T11BB, Araip.T1X5V, Araip.T2VSF, Araip.T34LE, Araip.T3G5J,
Araip.T3L7M, Araip.T3PT5, Araip.T587R, Araip.T6UB6, Araip.T8SMM, Araip.TFV2J, Araip.TG91L, Araip.TGR1I, Araip.TH9MV, Araip.TIY1D, Araip.TR27J, Araip.TR541, Araip.TSX3Z, Araip.TUN73, Araip.TXW4U, Araip.TZ0PA, Araip.U02RS, Araip.U7W0W, Araip.U7ZVD, Araip.U8RR7, Araip.U8TZA, Araip.U9F5Y, Araip.U9L4N, Araip.UD8YW, Araip.UDM6V,
Araip.UE8MJ, Araip.UHM0G, Araip.UHZ8X, Araip.UQ44M, Araip.US39G, Araip.US71K, Araip.UUZ6A, Araip.UVC2F, Araip.UZ8T0, Araip.V2F19, Araip.V2H41, Araip.V3ZIE, Araip.V6H20, Araip.V78AG, Araip.VA3R7, Araip.VA90H, Araip.VBG2W, Araip.VF8KB, Araip.VFX46, Araip.VK032, Araip.VK6J8, Araip.VM8UD, Araip.VN0JI, Araip.VQ2MK, Araip.VT4Q1,
Araip.VWS8G, Araip.VX60S, Araip.VZ9V6, Araip.W0UB8, Araip.W2R6A, Araip.W361U, Araip.W4SPX, Araip.W4VCQ, Araip.W57YX, Araip.W61UJ, Araip.W77NN, Araip.W7ZUF, Araip.WBJ1M, Araip.WEQ20, Araip.WGY3Q, Araip.WI0CI, Araip.WJ0B5, Araip.WL58S, Araip.WQ37R, Araip.WUE24, Araip.WUQ3H, Araip.WV24P, Araip.X1NBE, Araip.X3G2J, Araip.X4U9P,
Araip.X5SL4, Araip.X635E, Araip.X6U9W, Araip.X8XB2, Araip.XA6AL, Araip.XAU4Q, Araip.XG2PM, Araip.XH0KD, Araip.XH3R5, Araip.XI632, Araip.XKG1J, Araip.XLN10, Araip.XM92S, Araip.XN9LA, Araip.XN9RW, Araip.XPP90, Araip.XWZ46, Araip.XX6C6, Araip.XXH4Z, Araip.Y03J3, Araip.Y0C4V, Araip.Y346W, Araip.Y4C88, Araip.Y4ZCC, Araip.Y69WY,
Araip.Y7D1W, Araip.Y9M3Z, Araip.YBQ1X, Araip.YBY9J, Araip.YC6V5, Araip.YC9HS, Araip.YE4AP, Araip.YF5UN, Araip.YHW0K, Araip.YIZ5A, Araip.YL9AF, Araip.YM46W, Araip.YPT7B, Araip.YS3WM, Araip.YTI05, Araip.YU6XV, Araip.YUX7E, Araip.YX4JN, Araip.YYX61, Araip.Z1IJI, Araip.Z2I1M, Araip.Z2S9D, Araip.Z5P8K, Araip.Z71PW, Araip.ZB1UD,
Araip.ZBT0I, Araip.ZD91Z, Araip.ZM731, Araip.ZN5NP, Araip.ZQ3Q0, Araip.ZQB52
